Pathway: Carbapenem biosynthesis - Vibrio alfacsensis
KEGG pathway vaf00332
Organism: Vibrio alfacsensis (Prokaryotes > Bacteria > other Gammaproteobacteria > Vibrio)
Genes are placed on KEGG's reference pathway by orthology. The organism may not use every step.
Class: Metabolism > Biosynthesis of other secondary metabolites

[Reactions]
L-Glutamate => L-Glutamyl 5-phosphate. ATP + L-Glutamate <=> ADP + L-Glutamyl 5-phosphate (R00239, EC 2.7.2.11). Catalysed by glutamate 5-kinase: D1115_11875.
L-Glutamyl 5-phosphate => L-Glutamate 5-semialdehyde. L-Glutamate 5-semialdehyde + Orthophosphate + NADP+ <=> L-Glutamyl 5-phosphate + NADPH + H+ (R03313, EC 1.2.1.41). Catalysed by glutamate-5-semialdehyde dehydrogenase: D1115_11870.
